Pathway: Base excision repair - Morus notabilis
KEGG pathway mnt03410
Organism: Morus notabilis (Eukaryotes > Plants > Eudicots > Mulberry family)
Projected from a reference pathway through KEGG orthologs, so not all of it need apply to this organism.
Only part of this genome's gene assignments is listed here.
Class: Genetic Information Processing > Replication and repair

## Genes
  21398595: DNA-(apurinic or apyrimidinic site) lyase, chloroplastic isoform X1 [K01142; EC 3.1.11.2]
  21386424: uncharacterized protein LOC21386424 [K01246; EC 3.2.2.20]
  21394778: uncharacterized protein LOC21394778 [K01246; EC 3.2.2.20]
  21396688: uncharacterized protein LOC21396688 [K01246; EC 3.2.2.20]
  21402163: uncharacterized protein LOC21402163 [K01246; EC 3.2.2.20]
  21404071: uncharacterized protein LOC21404071 [K01246; EC 3.2.2.20]
  21409147: uncharacterized protein LOC21409147 [K01246; EC 3.2.2.20]
  21392378: uncharacterized protein LOC21392378 [K01247; EC 3.2.2.21]
  21403226: DNA-3-methyladenine glycosylase 1 [K01247; EC 3.2.2.21]
  21392351: DNA polymerase epsilon catalytic subunit A [K02324; EC 2.7.7.7]
  21407831: DNA polymerase epsilon subunit B [K02325; EC 2.7.7.7]
  21405152: DNA polymerase epsilon subunit 3 [K02326; EC 2.7.7.7]
  112095305: DNA polymerase delta catalytic subunit-like [K02327; EC 2.7.7.7]
  21403563: DNA polymerase delta catalytic subunit [K02327; EC 2.7.7.7]
  21391287: DNA polymerase delta small subunit isoform X1 [K02328]
  21400795: DNA polymerase I B, chloroplastic/mitochondrial [K02335; EC 2.7.7.7]
  21384550: uncharacterized protein LOC21384550 isoform X1 [K03504]
  21386201: uncharacterized protein LOC21386201 [K03504]
  21402579: DNA polymerase delta subunit 4 [K03505]
  21388674: DNA polymerase lambda isoform X1 [K03512; EC 2.7.7.7, 4.2.99.-]
  21389023: adenine DNA glycosylase [K03575; EC 3.2.2.31]
  21393177: uracil-DNA glycosylase, mitochondrial [K03648; EC 3.2.2.27]
  21410634: DNA-3-methyladenine glycosylase isoform X1 [K03652; EC 3.2.2.21]
  21396550: N-glycosylase/DNA lyase OGG1 [K03660; EC 3.2.2.-, 4.2.99.18]
  21405480: flap endonuclease 1 isoform X2 [K04799; EC 3.1.-.-]
  21385458: proliferating cell nuclear antigen [K04802]
  21404911: proliferating cell nuclear antigen [K04802]
  21392688: poly(ADP-ribose) glycohydrolase 1 [K07759; EC 3.2.1.143]
  21387846: polynucleotide 3'-phosphatase ZDP isoform X1 [K08073; EC 3.1.3.32, 2.7.1.78]
  21408421: formamidopyrimidine-DNA glycosylase isoform X1 [K10563; EC 3.2.2.23, 4.2.99.18]
  21403526: DNA ligase 1 isoform X1 [K10747; EC 6.5.1.1, 6.5.1.6, 6.5.1.7]
  21394655: replication factor C subunit 1 isoform X1 [K10754]
  21393850: replication factor C subunit 2 [K10755]
  21396557: replication factor C subunit 2 [K10755]
  21384034: replication factor C subunit 3 [K10756]
  21391900: uncharacterized protein LOC21391900 [K10756]
  21392962: replication factor C subunit 3 [K10756]
  21396544: replication factor C subunit 3 [K10756]
  21406609: uncharacterized protein LOC21406609 [K10756]
  21389840: putative DNA glycosylase At3g47830 [K10773; EC 3.2.2.-, 4.2.99.18]
  21407453: endonuclease III homolog 1, chloroplastic isoform X1 [K10773; EC 3.2.2.-, 4.2.99.18]
  21407472: endonuclease III homolog 1, chloroplastic [K10773; EC 3.2.2.-, 4.2.99.18]
  21394370: poly [ADP-ribose] polymerase 2 isoform X2 [K10798, K28005; EC 2.4.2.-, 2.4.2.30]
  21405178: poly [ADP-ribose] polymerase 3 [K10798; EC 2.4.2.-]
  21387359: methyl-CpG-binding domain protein 4-like protein isoform X1 [K10801; EC 3.2.2.-]
  21402393: DNA-repair protein XRCC1 [K10803]
  21397935: tyrosyl-DNA phosphodiesterase 1 [K10862; EC 3.1.4.-]
  21395270: transcription factor bHLH140 [K10863; EC 3.6.1.70, 3.6.1.71, 3.6.1.72]
  21393094: poly [ADP-ribose] polymerase 1 [K24070; EC 2.4.2.30]
